One subsystem of AGORA2 Peptoniphilus phoceensis SIT15, a genome-scale metabolic model of Peptoniphilus phoceensis SIT15, version 2.01: 12 reactions and 2 genes.
Reactions are grouped by the subsystem they have in other AGORA2 strains.

- 2-Oxoglutarate + H+ + NADH <-> 2-hydroxyglutarate + NAD+ in the cytoplasm. 2-hydroxyglutarate dehydrogenase (EC 1.1.99.2), no gene assigned.
- 2-hydroxyglutarate + Acetyl-CoA + H+ <-> 2-hydroxyglutaryl-CoA + Acetate in the cytoplasm. (E)-Glutaconate CoA-transferase (2-hydroxyglutarate) (EC 2.8.3.12), no gene assigned.
- 2-hydroxyglutaryl-CoA -> Glutaconoyl-CoA + H2O in the cytoplasm. 2-hydroxyglutaryl-CoA dehydratase, no gene assigned.
- Glutaconoyl-CoA [cytoplasm] + Sodium [cytoplasm] -> crotonoyl-CoA(4-) [cytoplasm] + CO2 [cytoplasm] + Sodium [extracellular]. Glutaconyl-CoA decarboxylase (EC 4.1.1.70), no gene assigned.
- crotonoyl-CoA(4-) + H+ + NADH -> Butanoyl-CoA + NAD+ in the cytoplasm. acyl-CoA dehydrogenase (butanoyl-CoA), no gene assigned.
- Butanoyl-CoA + FAD -> crotonoyl-CoA(4-) + FADH2 in the cytoplasm. acyl-CoA dehydrogenase (butanoyl-CoA), encoded by BN3657_RS00500.
- crotonoyl-CoA(4-) + Oxidized ferredoxin + 2 H+ + 2 NADH <-> Butanoyl-CoA + Reduced ferredoxin + 2 NAD+ in the cytoplasm. Conversion of crotonoyl-CoA to butyryl-CoA by Bcd-Etf complex, no gene assigned.
- Acetate + Butanoyl-CoA -> Acetyl-CoA + Butyrate in the cytoplasm. Butyryl-CoA:acetate CoA-transferase (EC 2.8.3.8), no gene assigned.
- Acetyl-CoA + Glutarate <-> Acetate + glutaryl-CoA(5-) in the cytoplasm. (E)-Glutaconate CoA-transferase (glutarate) (EC 2.8.3.12), no gene assigned.
- FAD + glutaryl-CoA(5-) + H+ -> FADH2 + Glutaconoyl-CoA in the cytoplasm. Glutaryl-CoA dehydrogenase (EC 1.3.99.32), no gene assigned.
- Acetoacetyl-CoA + H+ + NADPH -> (S)-3-hydroxybutanoyl-CoA(4-) + NADP+ in the cytoplasm. acetoacetyl-CoA reductase reversible, encoded by BN3657_RS04715.
- (S)-3-hydroxybutanoyl-CoA(4-) <-> (R)-3-hydroxybutanoyl-CoA(4-) in the cytoplasm. (S)-3-Hydroxybutanoyl-coa[c] 3-epimerase (EC 5.1.2.3), no gene assigned.

Genes: BN3657_RS00500, BN3657_RS04715

Subsystem: Butanoate metabolism